Organism: Cellulomonas biazotea. Proteins placed by automatic annotation (unreviewed entries).

Sub-pathway: heme O from protoheme
Step 1 of 1: heme o synthase (EC 2.5.1.141). Genes: ctaB (CBZ_11640, A0A402DPS7)
  heme b + (2E,6E)-farnesyl diphosphate + H2O = Fe(II)-heme o + diphosphate [RHEA:28070]

Pathway: heme O biosynthesis (porphyrin-containing compound metabolism) in Cellulomonas biazotea.
